A KEGG organism pathway
Organism: Caldinitratiruptor microaerophilus (Prokaryotes > Bacteria > Clostridia > Caldinitratiruptor)
Genes are placed on KEGG's reference pathway by orthology. The organism may not use every step.

Reaction sequence 1
1) 5-(2-Hydroxyethyl)-4-methylthiazole => 4-Methyl-5-(2-phosphooxyethyl)thiazole. ATP + 5-(2-Hydroxyethyl)-4-methylthiazole <=> ADP + 4-Methyl-5-(2-phosphooxyethyl)thiazole (R04448, EC 2.7.1.50). Catalysed by hydroxyethylthiazole kinase: thiM (caldi_20530).
2) New starting compound: 4-Amino-5-hydroxymethyl-2-methylpyrimidine => 4-Amino-2-methyl-5-(phosphooxymethyl)pyrimidine. ATP + 4-Amino-5-hydroxymethyl-2-methylpyrimidine <=> ADP + 4-Amino-2-methyl-5-(phosphooxymethyl)pyrimidine (R03471, EC 2.7.1.49). Catalysed by hydroxymethylpyrimidine/phosphomethylpyrimidine kinase: caldi_20540.
3) 4-Amino-2-methyl-5-(phosphooxymethyl)pyrimidine => 4-Amino-5-hydroxymethyl-2-methylpyrimidine diphosphate. ATP + 4-Amino-2-methyl-5-(phosphooxymethyl)pyrimidine <=> ADP + 4-Amino-5-hydroxymethyl-2-methylpyrimidine diphosphate (R04509, EC 2.7.4.7). Catalysed by hydroxymethylpyrimidine/phosphomethylpyrimidine kinase: caldi_20540.
4) 4-Amino-5-hydroxymethyl-2-methylpyrimidine diphosphate + 4-Methyl-5-(2-phosphooxyethyl)thiazole => Thiamin monophosphate. 4-Amino-5-hydroxymethyl-2-methylpyrimidine diphosphate + 4-Methyl-5-(2-phosphooxyethyl)thiazole <=> Diphosphate + Thiamin monophosphate (R03223, EC 2.5.1.3). Catalysed by thiamine-phosphate pyrophosphorylase: thiE_1 (caldi_18590), thiE_2 (caldi_20520).

Reaction sequence 2 (genes listed for only part of it)
1) Sulfur-carrier protein => Adenylyl-[sulfur-carrier protein]. Reaction R07459. No gene is listed for this step.
2) Adenylyl-[sulfur-carrier protein] => Thiocarboxy-[sulfur-carrier protein]. [Enzyme]-S-sulfanylcysteine + Adenylyl-[sulfur-carrier protein] + Reduced acceptor <=> AMP + Thiocarboxy-[sulfur-carrier protein] + [Enzyme]-cysteine + Acceptor (R07461, EC 2.8.1.4). Catalysed by tRNA uracil 4-sulfurtransferase: thiI (caldi_26990).
3) New starting compound: L-Tyrosine => Iminoglycine. Reaction R10246. No gene is listed for this step.
4) 1-Deoxy-D-xylulose 5-phosphate + Iminoglycine + Thiocarboxy-[sulfur-carrier protein] => 2-[(2R,5Z)-2-Carboxy-4-methylthiazol-5(2H)-ylidene]ethyl phosphate. 1-Deoxy-D-xylulose 5-phosphate + Iminoglycine + Thiocarboxy-[sulfur-carrier protein] <=> 2-[(2R,5Z)-2-Carboxy-4-methylthiazol-5(2H)-ylidene]ethyl phosphate + Sulfur-carrier protein + 2 H2O (R10247, EC 2.8.1.10). Catalysed by thiazole synthase: caldi_18580.
5) 2-[(2R,5Z)-2-Carboxy-4-methylthiazol-5(2H)-ylidene]ethyl phosphate => 2-(2-Carboxy-4-methylthiazol-5-yl)ethyl phosphate. Reaction R09977. No gene is listed for this step.
6) New starting compound: Aminoimidazole ribotide => 4-Amino-2-methyl-5-(phosphooxymethyl)pyrimidine. Aminoimidazole ribotide + S-Adenosyl-L-methionine <=> 4-Amino-2-methyl-5-(phosphooxymethyl)pyrimidine + 5'-Deoxyadenosine + L-Methionine + Formate + CO (R03472, EC 4.1.99.17). Catalysed by phosphomethylpyrimidine synthase: thiC (caldi_19710).
7) 4-Amino-2-methyl-5-(phosphooxymethyl)pyrimidine => 4-Amino-5-hydroxymethyl-2-methylpyrimidine diphosphate. Reaction R04509 (caldi_20540), as in step 3 of reaction sequence 1.
8) 4-Amino-5-hydroxymethyl-2-methylpyrimidine diphosphate + 2-(2-Carboxy-4-methylthiazol-5-yl)ethyl phosphate => Thiamin monophosphate. 4-Amino-5-hydroxymethyl-2-methylpyrimidine diphosphate + 2-(2-Carboxy-4-methylthiazol-5-yl)ethyl phosphate <=> Thiamin monophosphate + Diphosphate + CO2 (R10712, EC 2.5.1.3). Catalysed by thiamine-phosphate pyrophosphorylase: thiE_1, thiE_2.
9) Thiamin monophosphate => Thiamin diphosphate. Reaction R00617. No gene is listed for this step.

Further reactions
- Thiamin monophosphate => Thiamine. Thiamin monophosphate + H2O <=> Thiamine + Orthophosphate (R02135, EC 3.1.3.100). Catalysed by ribosome biogenesis GTPase / thiamine phosphate phosphatase: rsgA (caldi_17410).
- Thiamin diphosphate => Thiamin monophosphate. Thiamin diphosphate + H2O <=> Thiamin monophosphate + Orthophosphate (R00615, EC 3.6.1.-). Catalysed by ribosome biogenesis GTPase / thiamine phosphate phosphatase: rsgA.
- Thiamin diphosphate => Thiamin triphosphate. Thiamin diphosphate + ADP <=> Thiamin triphosphate + AMP (R11319, EC 2.7.4.3). Catalysed by adenylate kinase: caldi_33310.
- Thiamine => 4-Amino-5-hydroxymethyl-2-methylpyrimidine + 5-(2-Hydroxyethyl)-4-methylthiazole. Thiamine + H2O <=> 4-Amino-5-hydroxymethyl-2-methylpyrimidine + 5-(2-Hydroxyethyl)-4-methylthiazole + H+ (R02133, EC 3.5.99.2). Catalysed by thiaminase (transcriptional activator TenA): caldi_07450.
- N-Formyl-4-amino-5-aminomethyl-2-methylpyrimidine => 4-Amino-5-aminomethyl-2-methylpyrimidine. N-Formyl-4-amino-5-aminomethyl-2-methylpyrimidine + H2O <=> 4-Amino-5-aminomethyl-2-methylpyrimidine + Formate (R11313, EC 3.5.1.-). Catalysed by formylaminopyrimidine deformylase: ylmB (caldi_07440).
- 4-Amino-5-aminomethyl-2-methylpyrimidine => 4-Amino-5-hydroxymethyl-2-methylpyrimidine. 4-Amino-5-aminomethyl-2-methylpyrimidine + H2O <=> 4-Amino-5-hydroxymethyl-2-methylpyrimidine + Ammonia (R09993, EC 3.5.99.2). Catalysed by thiaminase (transcriptional activator TenA): caldi_07450.
- D-Glyceraldehyde 3-phosphate + Pyruvate => 1-Deoxy-D-xylulose 5-phosphate. Pyruvate + D-Glyceraldehyde 3-phosphate <=> 1-Deoxy-D-xylulose 5-phosphate + CO2 (R05636, EC 2.2.1.7). Catalysed by 1-deoxy-D-xylulose-5-phosphate synthase: dxs (caldi_09770).
- [Enzyme]-cysteine + L-Cysteine => [Enzyme]-S-sulfanylcysteine. [Enzyme]-cysteine + L-Cysteine <=> [Enzyme]-S-sulfanylcysteine + L-Alanine (R07460, EC 2.8.1.7). Catalysed by cysteine desulfurase: caldi_26980, caldi_16780.

This pathway is Thiamine metabolism - Caldinitratiruptor microaerophilus.
KEGG pathway cmic00730
Class: Metabolism > Metabolism of cofactors and vitamins

Modules complete in this genome
- Thiamine salvage pathway, HMP/HET => TMP (M00899)
